S-adenosyl-L-methionine biosynthesis in Rubellimicrobium mesophilum DSM 19309

Class: Amino-acid biosynthesis. Proteins placed by automatic annotation (unreviewed entries).

Sub-pathway: S-adenosyl-L-methionine from L-methionine
Step 1 of 1: methionine adenosyltransferase (EC 2.5.1.6). Genes: metK (Rumeso_04956, A0A017HB91)
  L-methionine + ATP + H2O = S-adenosyl-L-methionine + phosphate + diphosphate [RHEA:21080]
